A KEGG organism pathway
Organism: Prionailurus bengalensis (leopard cat) (Eukaryotes > Animals > Mammals > Carnivora)
Genes are placed on KEGG's reference pathway by orthology. The organism may not use every step.

Interactions and regulation (reference wiring, genes placed by orthology):
* 122475137 [CDKN2A] inhibits MDM2.
* MDM2 inhibits TP53.
* TP53 induces expression of FAS, BAX, BAK1, PMAIP1 and BBC3 (this link is lost in the disease state).
* FASLG activates FAS.
* FAS activates FADD.
* FADD activates CASP8.
* CASP8 activates CASP3 and BID.
* CASP8 activates ATM and TP53 by phosphorylation.
* ATM activates TP53 by phosphorylation.
* ERBB2 activates PIK3CD group (PIK3CD, PIK3CA, PIK3CB, PIK3R3, PIK3R2, PIK3R1).
* ERBB2 indirectly activates MAPK1/MAPK3.
* PIK3CD group activates PDPK1.
* PDPK1 activates AKT1/AKT3/AKT2.
* AKT1/AKT3/AKT2 activates CDKN1A by phosphorylation.
* AKT1/AKT3/AKT2 inhibits BAD and CASP9 by phosphorylation.
* AKT1/AKT3/AKT2 indirectly activates BIRC2 group (BIRC2, XIAP, BIRC5, 122482885 [BIRC2_3]).
* BIRC2 group inhibits CASP3 and CASP9.
* CASP9 activates CASP3.
* CDKN1A inhibits CASP3 and MAP3K5.
* BAD inhibits BCL2L1 and BCL2.
* BCL2 inhibits BAX and BAK1.
* BCL2L1 inhibits BAX and BAK1.
* MAPK1/MAPK3 inhibits BAD by phosphorylation.
* 122473077 [CYC] group (122473077 [CYC], 122479500 [CYC], 122488013 [CYC], 122491714 [CYC]) binds APAF1.
* The complex of APAF1 + 122473077 [CYC] group activates CASP9.
* PMAIP1 inhibits BCL2L1 and BCL2.
* BBC3 inhibits BCL2L1 and BCL2.

Genes:
* 122470361: glutathione S-transferase theta-1-like [K00799; EC 2.5.1.18]
* 122470362: glutathione S-transferase theta-4-like [K00799; EC 2.5.1.18]
* 122470363: glutathione S-transferase theta-1 isoform X1 [K00799; EC 2.5.1.18]
* 122470364: glutathione S-transferase theta-3-like [K00799; EC 2.5.1.18]
* 122470921: LOW QUALITY PROTEIN: glutathione S-transferase theta-2B-like [K00799; EC 2.5.1.18]
* MGST1 (122472537): microsomal glutathione S-transferase 1 isoform X1 [K00799; EC 2.5.1.18]
* MGST3 (122476214): microsomal glutathione S-transferase 3 [K00799; EC 2.5.1.18]
* 122479440: glutathione S-transferase Mu 4-like [K00799; EC 2.5.1.18]
* GSTM3 (122480900): glutathione S-transferase Mu 3 [K00799; EC 2.5.1.18]
* 122489625: glutathione S-transferase A2 [K00799; EC 2.5.1.18]
* GSTA4 (122489627): glutathione S-transferase A4 [K00799; EC 2.5.1.18]
* 122489628: glutathione S-transferase A2-like [K00799; EC 2.5.1.18]
* 122490469: glutathione S-transferase alpha-4-like [K00799; EC 2.5.1.18]
* GSTO1 (122493222): glutathione S-transferase omega-1 isoform X1 [K00799; EC 2.5.1.18]
* 122493223: glutathione S-transferase omega-2 [K00799; EC 2.5.1.18]
* MGST2 (122497156): microsomal glutathione S-transferase 2 [K00799; EC 2.5.1.18]
* PIK3CD (122482064): phosphatidylinositol 4,5-bisphosphate 3-kinase catalytic subunit delta isoform isoform X1 [K00922; EC 2.7.1.153]
* PIK3CA (122491710): phosphatidylinositol 4,5-bisphosphate 3-kinase catalytic subunit alpha isoform [K00922; EC 2.7.1.153]
* PIK3CB (122491934): LOW QUALITY PROTEIN: phosphatidylinositol 4,5-bisphosphate 3-kinase catalytic subunit beta isoform [K00922; EC 2.7.1.153]
* APAF1 (122472567): apoptotic protease-activating factor 1 isoform X1 [K02084]
* BAD (122483950): bcl2-associated agonist of cell death [K02158]
* BAX (122494846): apoptosis regulator BAX isoform X1 [K02159]
* BCL2 (122470833): apoptosis regulator Bcl-2 [K02161]
* CASP3 (122470647): caspase-3 isoform X1 [K02187; EC 3.4.22.56]
* REV3L (122489874): DNA polymerase zeta catalytic subunit isoform X1 [K02350; EC 2.7.7.7]
* FADD (122484102): FAS-associated death domain protein [K02373]
* PIK3R3 (122480440): phosphatidylinositol 3-kinase regulatory subunit gamma [K02649]
* PIK3R2 (122487093): phosphatidylinositol 3-kinase regulatory subunit beta [K02649]
* PIK3R1 (122489641): phosphatidylinositol 3-kinase regulatory subunit alpha isoform X1 [K02649]
* TOP2A (122485506): DNA topoisomerase 2-alpha [K03164; EC 5.6.2.2]
* TOP2B (122492061): DNA topoisomerase 2-beta [K03164; EC 5.6.2.2]
* POLH (122489552): DNA polymerase eta isoform X1 [K03509; EC 2.7.7.7]
* MAPK1 (122470517): mitogen-activated protein kinase 1 [K04371; EC 2.7.11.24]
* MAPK3 (122471493): mitogen-activated protein kinase 3 isoform X1 [K04371; EC 2.7.11.24]
* FASLG (122476073): tumor necrosis factor ligand superfamily member 6 [K04389]
* FAS (122492668): tumor necrosis factor receptor superfamily member 6 isoform X1 [K04390]
* CASP8 (122481641): caspase-8 [K04398; EC 3.4.22.61]
* CASP9 (122479964): caspase-9 isoform X1 [K04399; EC 3.4.22.62]
* MAP3K5 (122490389): mitogen-activated protein kinase kinase kinase 5 isoform X1 [K04426; EC 2.7.11.25]
* TP53 (122484900): cellular tumor antigen p53 isoform X1 [K04451]
* AKT1 (122469592): RAC-alpha serine/threonine-protein kinase isoform X1 [K04456; EC 2.7.11.1]
* AKT3 (122476061): RAC-gamma serine/threonine-protein kinase isoform X1 [K04456; EC 2.7.11.1]
* AKT2 (122494042): RAC-beta serine/threonine-protein kinase isoform X1 [K04456; EC 2.7.11.1]
* BCL2L1 (122496407): bcl-2-like protein 1 [K04570]
* XIAP (122477723): E3 ubiquitin-protein ligase XIAP [K04725; EC 2.3.2.27]
* BID (122473088): BH3-interacting domain death agonist [K04726]
* ATM (122482919): serine-protein kinase ATM isoform X1 [K04728; EC 2.7.11.1]
* ERBB2 (122485481): receptor tyrosine-protein kinase erbB-2 isoform X1 [K05083; EC 2.7.10.1]
* ABCC2 (122493128): ATP-binding cassette, subfamily C (CFTR/MRP), member 2 [K05666]
* PDPK1 (122471796): 3-phosphoinositide-dependent protein kinase 1 isoform X1 [K06276; EC 2.7.11.1]
* 122475137: cyclin-dependent kinase inhibitor 2A-like isoform X1 [K06621]
* CDKN1A (122489448): cyclin-dependent kinase inhibitor 1 [K06625]
* MDM2 (122474007): E3 ubiquitin-protein ligase Mdm2 isoform X1 [K06643; EC 2.3.2.27]
* BIRC5 (122486155): baculoviral IAP repeat-containing protein 5 isoform X1 [K08731]
* MLH1 (122492168): DNA mismatch repair protein Mlh1 isoform X1 [K08734]
* MSH2 (122496821): DNA mismatch repair protein Msh2 [K08735]
* MSH3 (122490378): DNA mismatch repair protein Msh3 isoform X1 [K08736]
* MSH6 (122496823): DNA mismatch repair protein Msh6 [K08737]
* 122473077: cytochrome c [K08738]
* 122479500: cytochrome c [K08738]
* 122488013: cytochrome c [K08738]
* 122491714: cytochrome c [K08738]
* PMAIP1 (122470816): phorbol-12-myristate-13-acetate-induced protein 1 [K10131]
* BBC3 (122493878): bcl-2-binding component 3 [K10132]
* BRCA1 (122485639): breast cancer type 1 susceptibility protein isoform X1 [K10605; EC 2.3.2.27]
* XPA (122475458): DNA-repair protein complementing XP-A cells [K10847]
* ERCC1 (122494968): DNA excision repair protein ERCC-1 [K10849]
* BAK1 (122489414): bcl-2 homologous antagonist/killer [K14021]
* SLC31A1 (122474416): solute carrier family 31 (copper transporter), member 1 [K14686]
* 122482885: baculoviral IAP repeat-containing protein 3-like [K16060]
* BIRC2 (122482886): baculoviral IAP repeat-containing protein 2 [K16060]
* ATP7A (122477683): copper-transporting ATPase 1 isoform X1 [K17686; EC 7.2.2.8]
* ATP7B (122481864): copper-transporting ATPase 2 isoform X1 [K17686; EC 7.2.2.8]
* GSTP1 (122484066): LOW QUALITY PROTEIN: glutathione S-transferase P [K23790; EC 2.5.1.18]

The pathway described above: Platinum drug resistance - Prionailurus bengalensis (leopard cat)
KEGG pathway pbg01524
Class: Human Diseases > Drug resistance: antineoplastic

Platinum-based drugs cisplatin, carboplatin and oxaliplatin are widely used in the therapy of solid malignancies, including testicular, ovarian, head and neck, colorectal, bladder and lung cancers. The mechanism of action of Platinum-based drugs involves covalent binding to purine DNA bases, which primarily leads to cellular apoptosis. Their clinical success is, however, limited due to severe side effects and intrinsic or acquired resistance to the treatment. Platinum resistance could arise from decreased drug influx, increased drug efflux, intracellular detoxification by glutathione, etc., decreased binding (e.g., due to high intracellular pH), increased DNA repair, decreased mismatch repair, defective apoptosis, and altered oncogene expression.
